Spermidine biosynthesis in Candidatus Tachikawaea gelatinosa

Class: Amine and polyamine biosynthesis. Proteins placed by automatic annotation (unreviewed entries).

Sub-pathway: spermidine from putrescine
Step 1 of 1: spermidine synthase (EC 2.5.1.16). Genes: speE (TGUWTKB_2670, A0A090BWF4)
  S-adenosyl 3-(methylsulfanyl)propylamine + putrescine = S-methyl-5'-thioadenosine + spermidine + H(+) [RHEA:12721]
